Glycolysis / Gluconeogenesis - Plasmodium berghei
KEGG pathway pbe00010
Organism: Plasmodium berghei (Eukaryotes > Protists > Alveolates > Apicomplexans)
Derived from the reference map by orthology, which does not show that the pathway is active here.
Class: Metabolism > Carbohydrate metabolism

Glycolysis is the process of converting glucose into pyruvate and generating small amounts of ATP (energy) and NADH (reducing power). It is a central pathway that produces important precursor metabolites: six-carbon compounds of glucose-6P and fructose-6P and three-carbon compounds of glycerone-P, glyceraldehyde-3P, glycerate-3P, phosphoenolpyruvate, and pyruvate. Acetyl-CoA, another important precursor metabolite, is produced by oxidative decarboxylation of pyruvate. When the enzyme genes of this pathway are examined in completely sequenced genomes, the reaction steps of three-carbon compounds from glycerone-P to pyruvate form a conserved core module, which is found in almost all organisms and which sometimes contains operon structures in bacterial genomes. Gluconeogenesis is a synthesis pathway of glucose from noncarbohydrate precursors. It is essentially a reversal of glycolysis with minor variations of alternative paths.

## Glycolysis (Embden-Meyerhof pathway), glucose => pyruvate (module M00001, complete in this genome)
1. alpha-D-Glucose => alpha-D-Glucose 6-phosphate. ATP + alpha-D-Glucose <=> ADP + alpha-D-Glucose 6-phosphate (R01786, EC 2.7.1.1). Catalysed by hexokinase: PBANKA_1122900 (55150594).
2. alpha-D-Glucose 6-phosphate <=> D-Fructose 6-phosphate (R13199, EC 5.3.1.9). Catalysed by glucose-6-phosphate isomerase: PBANKA_1008800 (55150009).
3. D-Fructose 6-phosphate => D-Fructose 1,6-bisphosphate. ATP + D-Fructose 6-phosphate <=> ADP + D-Fructose 1,6-bisphosphate (R00756, EC 2.7.1.11). Catalysed by 6-phosphofructokinase: PBANKA_0816400 (55149235).
4. D-Fructose 1,6-bisphosphate <=> Glycerone phosphate + D-Glyceraldehyde 3-phosphate (R01068, EC 4.1.2.13). Catalysed by fructose-bisphosphate aldolase, class I: PBANKA_1308600 (55151427).
5. Glycerone phosphate <=> D-Glyceraldehyde 3-phosphate. D-Glyceraldehyde 3-phosphate <=> Glycerone phosphate (R01015, EC 5.3.1.1). Catalysed by triosephosphate isomerase (TIM): PBANKA_0806500 (55149134), PBANKA_1303800 (55151380).
6. D-Glyceraldehyde 3-phosphate <=> 3-Phospho-D-glyceroyl phosphate. D-Glyceraldehyde 3-phosphate + Orthophosphate + NAD+ <=> 3-Phospho-D-glyceroyl phosphate + NADH + H+ (R01061, EC 1.2.1.12). Catalysed by glyceraldehyde 3-phosphate dehydrogenase (phosphorylating): PBANKA_1326400 (55151605).
7. 3-Phospho-D-glyceroyl phosphate <=> 3-Phospho-D-glycerate. ATP + 3-Phospho-D-glycerate <=> ADP + 3-Phospho-D-glyceroyl phosphate (R01512, EC 2.7.2.3). Catalysed by phosphoglycerate kinase: PBANKA_0823400 (55149306).
8. 3-Phospho-D-glycerate <=> 2-Phospho-D-glycerate. 2-Phospho-D-glycerate <=> 3-Phospho-D-glycerate (R01518, EC 5.4.2.11). Catalysed by 2,3-bisphosphoglycerate-dependent phosphoglycerate mutase: PBANKA_0928100 (55149736).
9. 2-Phospho-D-glycerate <=> Phosphoenolpyruvate. 2-Phospho-D-glycerate <=> Phosphoenolpyruvate + H2O (R00658, EC 4.2.1.11). Catalysed by enolase 1/2/3: PBANKA_1214300 (55150993).
10. Phosphoenolpyruvate => Pyruvate. ATP + Pyruvate <=> ADP + Phosphoenolpyruvate (R00200, EC 2.7.1.40). Catalysed by pyruvate kinase: PBANKA_0520000 (55148505), PBANKA_1125600 (55150621).

## Pyruvate oxidation, pyruvate => acetyl-CoA (module M00307, complete in this genome)
1. Pyruvate + Thiamin diphosphate => 2-(alpha-Hydroxyethyl)thiamine diphosphate. Pyruvate + Thiamin diphosphate <=> 2-(alpha-Hydroxyethyl)thiamine diphosphate + CO2 (R00014, EC 1.2.4.1). Catalysed by pyruvate dehydrogenase E1 component subunit alpha: PBANKA_0923800 (55149693); pyruvate dehydrogenase E1 component subunit beta: PBANKA_1310100 (55151443).
2. 2-(alpha-Hydroxyethyl)thiamine diphosphate + Enzyme N6-(lipoyl)lysine <=> [Dihydrolipoyllysine-residue acetyltransferase] S-acetyldihydrolipoyllysine + Thiamin diphosphate (R03270, EC 1.2.4.1). Catalysed by pyruvate dehydrogenase E1 component subunit alpha: PBANKA_0923800; pyruvate dehydrogenase E1 component subunit beta: PBANKA_1310100.
3. [Dihydrolipoyllysine-residue acetyltransferase] S-acetyldihydrolipoyllysine <=> Acetyl-CoA + Enzyme N6-(dihydrolipoyl)lysine. Acetyl-CoA + Enzyme N6-(dihydrolipoyl)lysine <=> CoA + [Dihydrolipoyllysine-residue acetyltransferase] S-acetyldihydrolipoyllysine (R02569, EC 2.3.1.12). Catalysed by pyruvate dehydrogenase E2 component (dihydrolipoyllysine-residue acetyltransferase): PBANKA_0505000 (55148354).
Alternative to steps 1-3: Pyruvate => Acetyl-CoA. Pyruvate + CoA + NAD+ <=> Acetyl-CoA + CO2 + NADH + H+ (R00209, EC 1.2.1.104). Catalysed by pyruvate dehydrogenase E1 component subunit alpha: PBANKA_0923800; pyruvate dehydrogenase E1 component subunit beta: PBANKA_1310100; dihydrolipoyl dehydrogenase: PBANKA_0714900 (55148980), PBANKA_1446900 (55152508); pyruvate dehydrogenase E2 component (dihydrolipoyllysine-residue acetyltransferase): PBANKA_0505000.
4. Enzyme N6-(dihydrolipoyl)lysine <=> Enzyme N6-(lipoyl)lysine. Enzyme N6-(dihydrolipoyl)lysine + NAD+ <=> Enzyme N6-(lipoyl)lysine + NADH + H+ (R07618, EC 1.8.1.4). Catalysed by dihydrolipoyl dehydrogenase: PBANKA_0714900, PBANKA_1446900.

## Further reactions
Oxaloacetate => Phosphoenolpyruvate. ATP + Oxaloacetate <=> ADP + Phosphoenolpyruvate + CO2 (R00341, EC 4.1.1.49). Catalysed by phosphoenolpyruvate carboxykinase (ATP): PBANKA_1355900 (55151915).
beta-D-Glucose => beta-D-Glucose 6-phosphate. ATP + beta-D-Glucose <=> ADP + beta-D-Glucose 6-phosphate (R01600, EC 2.7.1.1). Catalysed by hexokinase: PBANKA_1122900.
alpha-D-Glucose 6-phosphate <=> beta-D-Glucose 6-phosphate (R02739, EC 5.3.1.9). Catalysed by glucose-6-phosphate isomerase: PBANKA_1008800.
alpha-D-Glucose 6-phosphate <=> beta-D-Fructose 6-phosphate (R02740, EC 5.3.1.9). Catalysed by glucose-6-phosphate isomerase: PBANKA_1008800.
Acetate => Acetyl-CoA. ATP + Acetate + CoA <=> AMP + Diphosphate + Acetyl-CoA (R00235, EC 6.2.1.1). Catalysed by acetyl-CoA synthetase: PBANKA_1126500 (55150631).
D-Glucose 1-phosphate <=> alpha-D-Glucose 6-phosphate (R00959, EC 5.4.2.2). Catalysed by phosphoglucomutase: PBANKA_1210900 (55150959).

## Compounds on the reference map, across all species
Pyruvate; Acetyl-CoA; D-Glucose; Acetate; Oxaloacetate; Thiamin diphosphate; Phosphoenolpyruvate; Acetaldehyde; D-Fructose 6-phosphate; D-Glucose 1-phosphate; Glycerone phosphate; D-Glyceraldehyde 3-phosphate; (S)-Lactate; 3-Phospho-D-glycerate; beta-D-Glucose; 3-Phospho-D-glyceroyl phosphate; alpha-D-Glucose; D-Fructose 1,6-bisphosphate; Ethanol; 2-Phospho-D-glycerate; alpha-D-Glucose 6-phosphate; 2,3-Bisphospho-D-glycerate; beta-D-Glucose 6-phosphate; Salicin; 2-(alpha-Hydroxyethyl)thiamine diphosphate; Arbutin; Arbutin 6-phosphate; Salicin 6-phosphate; Enzyme N6-(lipoyl)lysine; Enzyme N6-(dihydrolipoyl)lysine; [Dihydrolipoyllysine-residue acetyltransferase] S-acetyldihydrolipoyllysine

## Modules complete in this genome
Glycolysis, core module involving three-carbon compounds (M00002)
Glycolysis (Embden-Meyerhof pathway), glucose => pyruvate (M00001)
Pyruvate oxidation, pyruvate => acetyl-CoA (M00307)

## Related pathways
Citrate cycle (TCA cycle); Pentose phosphate pathway; Starch and sucrose metabolism; Pyruvate metabolism; Propanoate metabolism
